# Ascorbate and aldarate metabolism - Chryseobacterium capnotolerans
KEGG pathway ccao00053
Organism: Chryseobacterium capnotolerans (Prokaryotes > Bacteria > Bacteroidota > Chryseobacterium)
Derived from the reference map by orthology, which does not show that the pathway is active here.
Class: Metabolism > Carbohydrate metabolism

UDP-GlcA/GalA biosynthesis, UDP-Glc => UDP-GlcA => UDP-GalA (module M00999, complete in this genome):
1. UDP-glucose => UDP-glucuronate. UDP-glucose + H2O + 2 NAD+ <=> UDP-glucuronate + 2 NADH + 2 H+ (R00286, EC 1.1.1.22). Catalysed by UDPglucose 6-dehydrogenase: H5J24_20770.
2. UDP-glucuronate <=> UDP-D-galacturonate (R01385, EC 5.1.3.6). Catalysed by UDP-glucuronate 4-epimerase: H5J24_23425.

Further reactions:
- D-Glucuronolactone <=> D-Glucarate. D-Glucuronolactone + NAD+ + 2 H2O <=> D-Glucarate + NADH + H+ (R02957, EC 1.2.1.3). Catalysed by aldehyde dehydrogenase (NAD+): H5J24_06370, H5J24_08330, H5J24_09805.
- 2,5-Dioxopentanoate <=> 2-Oxoglutarate. 2,5-Dioxopentanoate + NADP+ + H2O <=> 2-Oxoglutarate + NADPH + H+ (R00264, EC 1.2.1.26, 1.2.1.3). Catalysed by aldehyde dehydrogenase (NAD+): H5J24_06370, H5J24_08330, H5J24_09805; 2,5-dioxopentanoate dehydrogenase: H5J24_09720.

Modules complete in this genome:
- UDP-GlcA/GalA biosynthesis, UDP-Glc => UDP-GlcA => UDP-GalA (M00999)
